# Efferocytosis - Magnetospirillum gryphiswaldense MSR-1
KEGG pathway mgry04148
Organism: Magnetospirillum gryphiswaldense MSR-1 (Prokaryotes > Bacteria > Alphaproteobacteria > Magnetospirillum)
Derived from the reference map by orthology, which does not show that the pathway is active here.
Class: Cellular Processes > Transport and catabolism

Genes:
ldc_2 (MSR1_16730): Lysine/ornithine decarboxylase [K01581; EC 4.1.1.17]
ldc_1 (MSR1_08020): Lysine/ornithine decarboxylase [K01581; EC 4.1.1.17]
petA (MSR1_35300): Ubiquinol-cytochrome c reductase iron-sulfur subunit [K00411; EC 7.1.1.8]
